Organism: Alloacidobacterium dinghuense. Proteins placed by automatic annotation (unreviewed entries).

Other members. Genes: efp (H7849_26370, A0A7G8BIT1)

Pathway: polypeptide chain elongation (protein biosynthesis) in Alloacidobacterium dinghuense.
